MapMan bin: Redox homeostasis > glutathione-based redox regulation > glutathione biosynthesis
Species: Lupinus albus
Database: MapMan bin assignment (PLAZA 5.0)
Identifier: 10.3.1
Parent bin: Redox homeostasis > glutathione-based redox regulation
Child terms with annotated genes: Redox homeostasis > glutathione-based redox regulation > glutathione biosynthesis > gamma-glutamyl:cysteine ligase (3); Redox homeostasis > glutathione-based redox regulation > glutathione biosynthesis > glutathione synthetase (GS) (3)

Redox homeostasis > glutathione-based redox regulation > glutathione biosynthesis > gamma-glutamyl:cysteine ligase (3):
- Lalb_Chr05g0224791
- Lalb_Chr09g0320991
- Lalb_Chr09g0333371

Redox homeostasis > glutathione-based redox regulation > glutathione biosynthesis > glutathione synthetase (GS) (3):
- Lalb_Chr15g0077061
- Lalb_Chr18g0045501
- Lalb_Chr15g0077051
